# Sphingolipid metabolism - Streptomyces antimycoticus
KEGG pathway sant00600
Organism: Streptomyces antimycoticus (Prokaryotes > Bacteria > Actinomycetota > Streptomyces)
Derived from the reference map by orthology, which does not show that the pathway is active here.
Only part of this genome's gene assignments is listed here.
Class: Metabolism > Lipid metabolism

[Reactions]
  Digalactosylceramide => Galactosylceramide. Digalactosylceramide + H2O <=> Galactosylceramide + D-Galactose (R04019, EC 3.2.1.22). Catalysed by alpha-galactosidase: QR300_07405; alpha-galactosidase: QR300_01690, QR300_02585, QR300_09410, QR300_36680.
  Lactosylceramide => Glucosylceramide. Lactosylceramide + H2O <=> Glucosylceramide + D-Galactose (R03355, EC 3.2.1.23). Catalysed by beta-galactosidase: QR300_01560, QR300_02240, QR300_07850, QR300_41725.
  Gangliotriaosylceramide-II3 sulfate => Lactosylceramide sulfate. Gangliotriaosylceramide-II3 sulfate + H2O <=> Lactosylceramide sulfate + N-Acetyl-D-galactosamine (R12963, EC 3.2.1.52). Catalysed by hexosaminidase: QR300_24980, QR300_26385, QR300_27355.
  GM4 => Galactosylceramide. Galactosylceramide + N-Acetylneuraminate <=> GM4 + H2O (R04018, EC 3.2.1.18). Catalysed by sialidase-1: QR300_10640, QR300_30630.
  Globoside => alpha-D-Galactosyl-(1->4)-beta-D-galactosyl-(1->4)-beta-D-glucosyl-(1<->1)-ceramide. alpha-D-Galactosyl-(1->4)-beta-D-galactosyl-(1->4)-beta-D-glucosyl-(1<->1)-ceramide + N-Acetyl-D-galactosamine <=> Globoside + H2O (R04184, EC 3.2.1.52). Catalysed by hexosaminidase: QR300_24980, QR300_26385, QR300_27355.
  alpha-D-Galactosyl-(1->4)-beta-D-galactosyl-(1->4)-beta-D-glucosyl-(1<->1)-ceramide => Lactosylceramide. alpha-D-Galactosyl-(1->4)-beta-D-galactosyl-(1->4)-beta-D-glucosyl-(1<->1)-ceramide + H2O <=> D-Galactose + Lactosylceramide (R03618, EC 3.2.1.22). Catalysed by alpha-galactosidase: QR300_07405; alpha-galactosidase: QR300_01690, QR300_02585, QR300_09410, QR300_36680.
  N-Acetyl-D-galactosaminyl-(N-acetylneuraminyl)-D-galactosyl-D-glucosylceramide => GM3. N-Acetyl-D-galactosaminyl-(N-acetylneuraminyl)-D-galactosyl-D-glucosylceramide + H2O <=> GM3 + N-Acetyl-D-galactosamine (R04586, EC 3.2.1.52). Catalysed by hexosaminidase: QR300_24980, QR300_26385, QR300_27355.
  GM3 => Lactosylceramide. Lactosylceramide + N-Acetylneuraminate <=> GM3 + H2O (R03491, EC 3.2.1.18). Catalysed by sialidase-1: QR300_10640, QR300_30630.
  GA2 => Lactosylceramide. GA2 + H2O <=> Lactosylceramide + N-Acetyl-D-galactosamine (R03492, EC 3.2.1.52). Catalysed by hexosaminidase: QR300_24980, QR300_26385, QR300_27355.
